Fructose and mannose metabolism - Qipengyuania citrea
KEGG pathway qci00051
Organism: Qipengyuania citrea (Prokaryotes > Bacteria > Alphaproteobacteria > Qipengyuania)
Genes are placed on KEGG's reference pathway by orthology. The organism may not use every step.
Class: Metabolism > Carbohydrate metabolism

## GDP-Man biosynthesis, Fru-6P => GDP-Man (module M01000, complete in this genome)
1) D-Fructose 6-phosphate <=> D-Mannose 6-phosphate. D-Mannose 6-phosphate <=> D-Fructose 6-phosphate (R00772, EC 5.3.1.8). Catalysed by mannose-6-phosphate isomerase: NCF85_00985, NCF85_16925; mannose-1-phosphate guanylyltransferase / mannose-6-phosphate isomerase: NCF85_01620, NCF85_04435.
2) D-Mannose 6-phosphate <=> D-Mannose 1-phosphate (R01818, EC 5.4.2.8). Catalysed by phosphomannomutase: NCF85_14205.
3) D-Mannose 1-phosphate => GDP-mannose. GTP + D-Mannose 1-phosphate <=> Diphosphate + GDP-mannose (R00885, EC 2.7.7.13). Catalysed by mannose-1-phosphate guanylyltransferase / mannose-6-phosphate isomerase: NCF85_01620, NCF85_04435.

## Further reactions
* D-Fructose => D-Fructose 6-phosphate. ATP + D-Fructose <=> ADP + D-Fructose 6-phosphate (R00760, EC 2.7.1.4). Catalysed by fructokinase: NCF85_00990.
* D-Fructose 1,6-bisphosphate => D-Fructose 6-phosphate. D-Fructose 1,6-bisphosphate + H2O <=> D-Fructose 6-phosphate + Orthophosphate (R00762, EC 3.1.3.11). Catalysed by fructose-1,6-bisphosphatase II / sedoheptulose-1,7-bisphosphatase: glpX (NCF85_14155).
* D-Fructose 1,6-bisphosphate <=> D-Glyceraldehyde 3-phosphate. D-Fructose 1,6-bisphosphate <=> Glycerone phosphate + D-Glyceraldehyde 3-phosphate (R01068, EC 4.1.2.13). Catalysed by fructose-bisphosphate aldolase, class I: NCF85_04950.
* D-Glyceraldehyde 3-phosphate <=> Glycerone phosphate (R01015, EC 5.3.1.1). Catalysed by triosephosphate isomerase (TIM): tpiA (NCF85_06510).
* D-Fructose 1-phosphate <=> Glycerone phosphate + D-Glyceraldehyde (R02568, EC 4.1.2.13). Catalysed by fructose-bisphosphate aldolase, class I: NCF85_04950.
* D-Mannose => D-Mannose 6-phosphate. Protein N(pi)-phospho-L-histidine + D-Mannose <=> Protein histidine + D-Mannose 6-phosphate (R02630, EC 2.7.1.191). Catalysed by mannose PTS system EIIA component: NCF85_02625.
* D-Allose 6-phosphate <=> D-Allulose 6-phosphate (R09030, EC 5.3.1.6). Catalysed by ribose 5-phosphate isomerase B: rpiB (NCF85_05345).

## Modules complete in this genome
* GDP-Man biosynthesis, Fru-6P => GDP-Man (M01000)
